S-adenosyl-L-methionine biosynthesis in Oceanobacillus limi

Class: Amino-acid biosynthesis. Proteins placed by automatic annotation (unreviewed entries).

Sub-pathway: S-adenosyl-L-methionine from L-methionine
Step 1 of 1: methionine adenosyltransferase (EC 2.5.1.6). Genes: metK (SAMN05216389_10911, A0A1I0DKV7)
  L-methionine + ATP + H2O = S-adenosyl-L-methionine + phosphate + diphosphate [RHEA:21080]
